L-methionine biosynthesis via de novo pathway in Pseudomonas duriflava

Class: Amino-acid biosynthesis. Proteins placed by automatic annotation (unreviewed entries).

Sub-pathway: L-homoserine from L-aspartate
Step 1 of 3: aspartate kinase (EC 2.7.2.4). Genes: IQ22_02915 (A0A562QAM8)
  L-aspartate + ATP = 4-phospho-L-aspartate + ADP [RHEA:23776]
Step 2 of 3: aspartate-semialdehyde dehydrogenase (EC 1.2.1.11). Genes: asd (IQ22_02927, A0A562Q8K0)
  L-aspartate 4-semialdehyde + phosphate + NADP(+) = 4-phospho-L-aspartate + NADPH + H(+) [RHEA:24284]
Step 3 of 3: homoserine dehydrogenase (EC 1.1.1.3). Genes: IQ22_00461 (A0A562QPS5)
  L-homoserine + NAD(+) = L-aspartate 4-semialdehyde + NADH + H(+) [RHEA:15757]

Sub-pathway: O-succinyl-L-homoserine from L-homoserine
Step 1 of 1: homoserine O-succinyltransferase (EC 2.3.1.46). Genes: metXS (IQ22_00093, A0A562QNR4)
  L-homoserine + succinyl-CoA = O-succinyl-L-homoserine + CoA [RHEA:22008]

Sub-pathway: L-homocysteine from O-succinyl-L-homoserine
Step 1 of 1. Genes: metZ (IQ22_02937, A0A562Q8L0)
  O-succinyl-L-homoserine + hydrogen sulfide = L-homocysteine + succinate [RHEA:27826]

Sub-pathway: L-methionine from L-homocysteine (MetH route)
Step 1 of 1: methionine synthase (EC 2.1.1.13). Genes: IQ22_04484 (A0A562PPS8)
  (6S)-5-methyl-5,6,7,8-tetrahydrofolate + L-homocysteine = (6S)-5,6,7,8-tetrahydrofolate + L-methionine [RHEA:11172]
